A KEGG organism pathway
Organism: Providencia lanzhouensis (Prokaryotes > Bacteria > Enterobacteria > Providencia)
Genes are placed on KEGG's reference pathway by orthology. The organism may not use every step.

[Reaction sequence 1]
(1) L-Glutamate => gamma-L-Glutamyl-L-cysteine. ATP + L-Glutamate + L-Cysteine <=> ADP + Orthophosphate + gamma-L-Glutamyl-L-cysteine (R00894, EC 6.3.2.2). Catalysed by glutamate---cysteine ligase: gshA (ACIH2S_04795).
(2) gamma-L-Glutamyl-L-cysteine => Glutathione. ATP + gamma-L-Glutamyl-L-cysteine + Glycine <=> ADP + Orthophosphate + Glutathione (R00497, EC 6.3.2.3). Catalysed by glutathione synthase: gshB (ACIH2S_04595).

[Further reactions]
  5-Oxoproline => L-Glutamate. ATP + 5-Oxoproline + 2 H2O <=> ADP + Orthophosphate + L-Glutamate (R00251, EC 3.5.2.9). Catalysed by 5-oxoprolinase (ATP-hydrolysing) subunit A: ACIH2S_11810.
  NADPH + Glutathione disulfide => NADP+ + Glutathione. 2 Glutathione + NADP+ <=> Glutathione disulfide + NADPH + H+ (R00115, EC 1.8.1.7). Catalysed by glutathione reductase (NADPH): gorA (ACIH2S_01535).
  Glutathione => Glutathione disulfide. Hydrogen peroxide + 2 Glutathione <=> Glutathione disulfide + 2 H2O (R00274, EC 1.11.1.9). Catalysed by glutathione peroxidase: ACIH2S_07730.
  Glutathione => Cys-Gly + L-Glutamate. Glutathione + H2O <=> Cys-Gly + L-Glutamate (R00494, EC 3.4.19.13). Catalysed by gamma-glutamyltranspeptidase / glutathione hydrolase: ggt (ACIH2S_03780).
  Cys-Gly => Glycine + L-Cysteine. Cys-Gly + H2O <=> L-Cysteine + Glycine (R00899, EC 3.4.11.1, 3.4.11.2, 3.4.11.23, 3.4.13.-). Catalysed by leucyl aminopeptidase: pepA (ACIH2S_17565); aminopeptidase N: pepN (ACIH2S_06560); dipeptidase D: pepD (ACIH2S_04710); PepB aminopeptidase: pepB (ACIH2S_12730).
  Glutathione + L-Amino acid => (5-L-Glutamyl)-L-amino acid + Cys-Gly. Glutathione + L-Amino acid <=> Cys-Gly + (5-L-Glutamyl)-L-amino acid (R01262, EC 2.3.2.2). Catalysed by gamma-glutamyltranspeptidase / glutathione hydrolase: ggt.
  Spermidine + Glutathione => Glutathionylspermidine. ATP + Glutathione + Spermidine <=> ADP + Orthophosphate + Glutathionylspermidine (R01917, EC 6.3.1.8). Catalysed by glutathionylspermidine amidase/synthetase: gss (ACIH2S_09575).
  Glutathionylspermidine => Spermidine + Glutathione. Glutathionylspermidine + H2O <=> Glutathione + Spermidine (R01918, EC 3.5.1.78). Catalysed by glutathionylspermidine amidase/synthetase: gss.
  RX + Glutathione => R-S-Glutathione. RX + Glutathione <=> Halide + R-S-Glutathione (R03522, EC 2.5.1.18). Catalysed by glutathione S-transferase: ACIH2S_01540, ACIH2S_05875, gstA (ACIH2S_08330), ACIH2S_14275.
  R-S-Glutathione => R-S-Cysteinylglycine + L-Glutamate. R-S-Glutathione + H2O <=> R-S-Cysteinylglycine + L-Glutamate (R03916, EC 2.3.2.2). Catalysed by gamma-glutamyltranspeptidase / glutathione hydrolase: ggt.
  R-S-Cysteinylglycine => S-Substituted L-cysteine + Glycine. R-S-Cysteinylglycine + H2O <=> S-Substituted L-cysteine + Glycine (R04951, EC 3.4.11.1, 3.4.11.2, 3.4.11.23, 3.4.13.-). Catalysed by leucyl aminopeptidase: pepA; aminopeptidase N: pepN; dipeptidase D: pepD; PepB aminopeptidase: pepB.
  NADP+ => NADPH. Isocitrate + NADP+ <=> 2-Oxoglutarate + CO2 + NADPH + H+ (R00267, EC 1.1.1.42). Catalysed by isocitrate dehydrogenase: icd (ACIH2S_11220).
  NADP+ => NADPH. 6-Phospho-D-gluconate + NADP+ <=> D-Ribulose 5-phosphate + CO2 + NADPH + H+ (R01528, EC 1.1.1.44). Catalysed by 6-phosphogluconate dehydrogenase: gndA (ACIH2S_05800).
  NADP+ => NADPH. beta-D-Glucose 6-phosphate + NADP+ <=> D-Glucono-1,5-lactone 6-phosphate + NADPH + H+ (R02736, EC 1.1.1.363, 1.1.1.49). Catalysed by glucose-6-phosphate 1-dehydrogenase: zwf (ACIH2S_08985).
  L-Ornithine => Putrescine. L-Ornithine <=> Putrescine + CO2 (R00670, EC 4.1.1.17). Catalysed by ornithine decarboxylase: ACIH2S_02520.

This pathway is Glutathione metabolism - Providencia lanzhouensis.
KEGG pathway plaz00480
Class: Metabolism > Metabolism of other amino acids

[Modules complete in this genome]
  Glutathione biosynthesis, glutamate => glutathione (M00118)
